# RNA polymerase - Mytilus californianus (California mussel)
KEGG pathway mcaf03020
Organism: Mytilus californianus (California mussel) (Eukaryotes > Animals > other Protostomes > Mollusks)
The steps and any description are KEGG's general ones. This genome's genes are matched to them by orthology.
Class: Genetic Information Processing > Transcription

Genes:
* 127735304: DNA-directed RNA polymerase II subunit RPB2 isoform X1 [K03010; EC 2.7.7.6]
* 127698256: DNA-directed RNA polymerase II subunit RPB1-like [K03006; EC 2.7.7.6]
* 127700435: DNA-directed RNA polymerase II subunit RPB3-like [K03011]
* 127712094: DNA-directed RNA polymerase II subunit RPB11-like [K03008]
* 127706841: DNA-directed RNA polymerase II subunit RPB4-like [K03012]
* 127738300: DNA-directed RNA polymerase II subunit RPB7 [K03015]
* 127698203: DNA-directed RNA polymerase II subunit RPB9-like [K03017]
* 127725234: DNA-directed RNA polymerase III subunit RPC2-like isoform X1 [K03021; EC 2.7.7.6]
* 127709119: DNA-directed RNA polymerase III subunit RPC1-like [K03018; EC 2.7.7.6]
* 127726233: DNA-directed RNA polymerases I and III subunit RPAC2-like [K03020]
* 127737663: DNA-directed RNA polymerases I and III subunit RPAC1-like isoform X1 [K03027]
* 127734787: DNA-directed RNA polymerase III subunit RPC3-like [K03023]
* 127709704: DNA-directed RNA polymerase III subunit RPC5-like isoform X1 [K14721]
* 127709705: DNA-directed RNA polymerase III subunit RPC5-like [K14721]
* 127739036: DNA-directed RNA polymerase III subunit RPC6-like [K03025]
* 127734078: DNA-directed RNA polymerase III subunit RPC7-like [K03024]
* 127710308: DNA-directed RNA polymerase III subunit RPC8-like [K03022]
* 127723595: DNA-directed RNA polymerase III subunit RPC10-like [K03019]
* 127728442: DNA-directed RNA polymerase I subunit RPA2-like [K03002; EC 2.7.7.6]
* 127738434: DNA-directed RNA polymerase I subunit RPA1-like [K02999; EC 2.7.7.6]
* 127729472: DNA-directed RNA polymerase I subunit RPA12-like [K03000]
* 127734110: DNA-directed RNA polymerases I, II, and III subunit RPABC1 [K03013]
* 127724202: DNA-directed RNA polymerases I, II, and III subunit RPABC2-like [K03014]
* 127700760: DNA-directed RNA polymerases I, II, and III subunit RPABC3-like [K03016]
